Organism: Mycobacterium nonchromogenicum. Proteins placed by automatic annotation (unreviewed entries).

Sub-pathway: 2-amino-4-hydroxy-6-hydroxymethyl-7,8-dihydropteridine diphosphate from 7,8-dihydroneopterin triphosphate
Step 3 of 4: dihydroneopterin aldolase (EC 4.1.2.25); 7,8-dihydroneopterin oxygenase (EC 1.13.11.81). Genes: AWC18_12285 (A0A1X1ZAE0)
  7,8-dihydroneopterin = 6-hydroxymethyl-7,8-dihydropterin + glycolaldehyde [RHEA:10540]
  7,8-dihydroneopterin + O2 = 7,8-dihydroxanthopterin + glycolaldehyde + formate + H(+) [RHEA:45332]
Step 4 of 4: 2-amino-4-hydroxy-6-hydroxymethyldihydropteridine diphosphokinase (EC 2.7.6.3). Genes: AWC18_12290 (A0A1X1ZA13)
  6-hydroxymethyl-7,8-dihydropterin + ATP = (7,8-dihydropterin-6-yl)methyl diphosphate + AMP + H(+) [RHEA:11412]

Sub-pathway: 7,8-dihydrofolate from 2-amino-4-hydroxy-6-hydroxymethyl-7,8-dihydropteridine diphosphate and 4-aminobenzoate
Step 1 of 2: dihydropteroate synthase (EC 2.5.1.15). Genes: AWC18_12280 (A0A1X1ZA96)
  (7,8-dihydropterin-6-yl)methyl diphosphate + 4-aminobenzoate = 7,8-dihydropteroate + diphosphate [RHEA:19949]

Sub-pathway: 5,6,7,8-tetrahydrofolate from 7,8-dihydrofolate
Step 1 of 1: dihydrofolate reductase (EC 1.5.1.3). Genes: AWC18_07675 (A0A1X1ZFD6)
  (6S)-5,6,7,8-tetrahydrofolate + NADP(+) = 7,8-dihydrofolate + NADPH + H(+) [RHEA:15009]

Not placed at a step:
Other members. Genes: AWC18_16055 (A0A1X1Z415)

Pathway: tetrahydrofolate biosynthesis (cofactor biosynthesis) in Mycobacterium nonchromogenicum.
